Organism: Hordeum vulgare
Source: MapMan bin assignment (PLAZA 5.0)

Genes assigned to this bin (1):
- Horvu_MOREX_4H01G440800

MapMan bin: Protein homeostasis > ubiquitin-proteasome system > ubiquitin-fold protein conjugation > UFM conjugation > UFM-conjugation E2 protein
Identifier: 19.2.2.6.3
Parent bin: Protein homeostasis > ubiquitin-proteasome system > ubiquitin-fold protein conjugation > UFM conjugation
